Organism: Ectothiorhodospira marina. Proteins placed by automatic annotation (unreviewed entries).

Sub-pathway: menaquinol from 1,4-dihydroxy-2-naphthoate
Step 2 of 2: demethylmenaquinone methyltransferase (EC 2.1.1.163); 2-methoxy-6-polyprenyl-1,4-benzoquinol methylase (EC 2.1.1.201). Genes: ubiE (SAMN05444515_104101, A0A1H7J797), ubiE (SAMN05444515_1122, A0A1H7NKR3)
  a 2-demethylmenaquinol + S-adenosyl-L-methionine = a menaquinol + S-adenosyl-L-homocysteine + H(+) [RHEA:42640]
  a 2-methoxy-6-(all-trans-polyprenyl)benzene-1,4-diol + S-adenosyl-L-methionine = a 5-methoxy-2-methyl-3-(all-trans-polyprenyl)benzene-1,4-diol + S-adenosyl-L-homocysteine + H(+) [RHEA:28286]

Not placed at a step:
Member: isochorismate synthase (EC 5.4.4.2). Genes: menF (SAMN05444515_11211, A0A1H7NKC2)
  chorismate = isochorismate [RHEA:18985]
Member: 2-succinyl-5-enolpyruvyl-6-hydroxy-3-cyclohexene-1-carboxylic-acid synthase (EC 2.2.1.9). Genes: menD (SAMN05444515_11210, A0A1H7NK72)
  isochorismate + 2-oxoglutarate + H(+) = 5-enolpyruvoyl-6-hydroxy-2-succinyl-cyclohex-3-ene-1-carboxylate + CO2 [RHEA:25593]
Member: 2-succinyl-6-hydroxy-2,4-cyclohexadiene-1-carboxylate synthase (EC 4.2.99.20). Genes: menH (SAMN05444515_1129, A0A1H7NJN4)
  5-enolpyruvoyl-6-hydroxy-2-succinyl-cyclohex-3-ene-1-carboxylate = (1R,6R)-6-hydroxy-2-succinyl-cyclohexa-2,4-diene-1-carboxylate + pyruvate [RHEA:25597]
Member: 1,4-dihydroxy-2-naphthoyl-CoA synthase (EC 4.1.3.36). Genes: menB (SAMN05444515_1128, A0A1H7NJE9)
  2-succinylbenzoyl-CoA + H(+) = 1,4-dihydroxy-2-naphthoyl-CoA + H2O [RHEA:26562]
Other members. Genes: SAMN05444515_1031 (A0A1H7I1H5)

Pathway: menaquinone biosynthesis (quinol/quinone metabolism) in Ectothiorhodospira marina.
